# Protein biosynthesis > ribosome biogenesis > small ribosomal subunit (SSU) > SSU proteome > component *(uS2)

Organism: Solanum tuberosum
Source: MapMan bin assignment (Mercator4 v7, UniTato)

Genes assigned to this bin (2):
- Soltu.DM.03G024020
- Soltu.DM.06G027300

Identifier: 17.1.3.1.2
Parent bin: Protein biosynthesis > ribosome biogenesis > small ribosomal subunit (SSU) > SSU proteome
